Pentose and glucuronate interconversions - Geobacillus kaustophilus
KEGG pathway gka00040
Organism: Geobacillus kaustophilus (Prokaryotes > Bacteria > Bacilli > Geobacillus)
Projected from a reference pathway through KEGG orthologs, so not all of it need apply to this organism.
Class: Metabolism > Carbohydrate metabolism

## Reactions
UDP-glucose <=> UDP-glucuronate. UDP-glucose + H2O + 2 NAD+ <=> UDP-glucuronate + 2 NADH + 2 H+ (R00286, EC 1.1.1.22). Catalysed by UDPglucose 6-dehydrogenase: GK0840, GK3254.
D-Xylulose <=> D-Xylulose 5-phosphate. ATP + D-Xylulose <=> ADP + D-Xylulose 5-phosphate (R01639, EC 2.7.1.17). Catalysed by xylulokinase: GK1874.
D-Glucose 1-phosphate => UDP-glucose. UTP + D-Glucose 1-phosphate <=> Diphosphate + UDP-glucose (R00289, EC 2.7.7.9). Catalysed by UTP--glucose-1-phosphate uridylyltransferase: GK3269, GK3320.
D-Altronate => 2-Dehydro-3-deoxy-D-gluconate. D-Altronate <=> 2-Dehydro-3-deoxy-D-gluconate + H2O (R01540, EC 4.2.1.7). Catalysed by altronate dehydratase small subunit: GK1959; altronate dehydratase large subunit: GK1958.
2-Dehydro-3-deoxy-D-xylonate <=> Pyruvate. 2-Dehydro-3-deoxy-D-xylonate <=> Pyruvate + Glycolaldehyde (R01782, EC 4.1.2.28). Catalysed by 2-dehydro-3-deoxy-D-pentonate aldolase: GK1961.
2-Dehydro-3-deoxy-D-xylonate => 2,5-Dioxopentanoate. 2-Dehydro-3-deoxy-D-xylonate <=> 2,5-Dioxopentanoate + H2O (R09186, EC 4.2.1.141). Catalysed by 2-dehydro-3-deoxy-D-arabinonate dehydratase: GK1967.
2,5-Dioxopentanoate => 2-Oxoglutarate. 2,5-Dioxopentanoate + NAD+ + H2O <=> 2-Oxoglutarate + NADH + H+ (R11768, EC 1.2.1.-). Catalysed by alpha-ketoglutaric semialdehyde dehydrogenase: GK0374, GK1411, GK1966.
D-Xylose <=> D-Xylulose (R01432, EC 5.3.1.5). Catalysed by xylose isomerase: GK1875.
D-Ribulose 5-phosphate <=> D-Xylulose 5-phosphate (R01529, EC 5.1.3.1). Catalysed by ribulose-phosphate 3-epimerase: GK1178.
D-Ribulose <=> D-Ribulose 5-phosphate. ATP + D-Ribulose <=> ADP + D-Ribulose 5-phosphate (R01526, EC 2.7.1.16). Catalysed by L-ribulokinase: araB (GK1905).
L-Arabinose <=> L-Ribulose (R01761, EC 5.3.1.4). Catalysed by L-arabinose isomerase: araA (GK1904).
L-Ribulose <=> L-Ribulose 5-phosphate. ATP + L-Ribulose <=> ADP + L-Ribulose 5-phosphate (R02439, EC 2.7.1.16). Catalysed by L-ribulokinase: araB.
L-Ribulose 5-phosphate <=> D-Xylulose 5-phosphate (R05850, EC 5.1.3.4). Catalysed by L-ribulose-5-phosphate 4-epimerase: araD (GK1906).
